RNA biosynthesis > RNA polymerase II-dependent transcription > RNA polymerase-II assembly and nuclear import
Quercus lobata, MapMan bin assignment (PLAZA 5.0)

Identifier: 15.3.1
Parent bin: RNA biosynthesis > RNA polymerase II-dependent transcription
Child terms with annotated genes: RNA biosynthesis > RNA polymerase II-dependent transcription > RNA polymerase-II assembly and nuclear import > assembly factor (RPAP3) (7); RNA biosynthesis > RNA polymerase II-dependent transcription > RNA polymerase-II assembly and nuclear import > nuclear import factor (RIMA) (1); RNA biosynthesis > RNA polymerase II-dependent transcription > RNA polymerase-II assembly and nuclear import > nuclear import factor (GPN1/QQT2) (2); RNA biosynthesis > RNA polymerase II-dependent transcription > RNA polymerase-II assembly and nuclear import > nuclear import factor (GPN2/QQT1) (1); RNA biosynthesis > RNA polymerase II-dependent transcription > RNA polymerase-II assembly and nuclear import > nuclear import factor (GPN3) (2)

RNA biosynthesis > RNA polymerase II-dependent transcription > RNA polymerase-II assembly and nuclear import > assembly factor (RPAP3) (7):
QL03p013877, QL03p008601, QL03p013832, TPR5, QL03p008578, QL03p014812, QL03p014779

RNA biosynthesis > RNA polymerase II-dependent transcription > RNA polymerase-II assembly and nuclear import > nuclear import factor (RIMA) (1):
LOC115952860

RNA biosynthesis > RNA polymerase II-dependent transcription > RNA polymerase-II assembly and nuclear import > nuclear import factor (GPN1/QQT2) (2):
LOC115987620 LOC115950078

RNA biosynthesis > RNA polymerase II-dependent transcription > RNA polymerase-II assembly and nuclear import > nuclear import factor (GPN2/QQT1) (1):
QL12p038161

RNA biosynthesis > RNA polymerase II-dependent transcription > RNA polymerase-II assembly and nuclear import > nuclear import factor (GPN3) (2):
- LOC115967725 (GPN-loop GTPase 3-like)
- LOC115950466 (GPN-loop GTPase 3-like)
